Pathway: Cysteine and methionine metabolism - Pediculus humanus corporis (human body louse)
KEGG pathway phu00270
Organism: Pediculus humanus corporis (human body louse) (Eukaryotes > Animals > Insects > other Insecta)
The steps and any description are KEGG's general ones. This genome's genes are matched to them by orthology.
Class: Metabolism > Amino acid metabolism

Cysteine and methionine are sulfur-containing amino acids. Cysteine is synthesized from serine through different pathways in different organism groups. In bacteria and plants, cysteine is converted from serine (via acetylserine) by transfer of hydrogen sulfide. In animals, methionine-derived homocysteine is used as sulfur source and its condensation product with serine (cystathionine) is converted to cysteine. Cysteine is metabolized to pyruvate in multiple routes. Methionine is an essential amino acid, which animals cannot synthesize. In bacteria and plants, methionine is synthesized from aspartate. S-Adenosylmethionine (SAM), synthesized from methionine and ATP, is a methyl group donor in many important transfer reactions including DNA methylation for regulation of gene expression. SAM may also be used to regenerate methionine in the methionine salvage pathway.

## Methionine degradation (module M00035, complete in this genome)
1. L-Methionine => S-Adenosyl-L-methionine. Orthophosphate + Diphosphate + S-Adenosyl-L-methionine <=> ATP + L-Methionine + H2O (R00177, EC 2.5.1.6). Catalysed by S-adenosylmethionine synthetase: Phum_PHUM221610.
2. S-Adenosyl-L-methionine => S-Adenosyl-L-homocysteine. S-Adenosyl-L-methionine + DNA cytosine <=> S-Adenosyl-L-homocysteine + 5-Methylcytosine in DNA (R04858, EC 2.1.1.37). Catalysed by DNA (cytosine-5)-methyltransferase 1: Phum_PHUM556380, Phum_PHUM574160.
3. S-Adenosyl-L-homocysteine => L-Homocysteine. S-Adenosyl-L-homocysteine + H2O <=> Adenosine + L-Homocysteine (R00192, EC 3.13.2.1). Catalysed by adenosylhomocysteinase: Phum_PHUM137320, Phum_PHUM326020.
4. L-Serine + L-Homocysteine => L-Cystathionine. L-Serine + L-Homocysteine <=> L-Cystathionine + H2O (R01290, EC 4.2.1.22). Catalysed by cystathionine beta-synthase: Phum_PHUM607830, Phum_PHUM459670.

## Methionine salvage pathway (module M00034, partly present)
1. L-Methionine => S-Adenosyl-L-methionine. Reaction R00177 (Phum_PHUM221610), as in step 1 of module M00035.
2. S-Adenosyl-L-methionine => S-Adenosylmethioninamine. S-Adenosyl-L-methionine + H+ <=> S-Adenosylmethioninamine + CO2 (R00178, EC 4.1.1.50). Catalysed by S-adenosylmethionine decarboxylase: Phum_PHUM473090.
3. S-Adenosylmethioninamine => 5'-Methylthioadenosine. S-Adenosylmethioninamine + Putrescine <=> 5'-Methylthioadenosine + Spermidine (R01920, EC 2.5.1.16). Catalysed by spermidine synthase: Phum_PHUM575270.
4. 5'-Methylthioadenosine => 5-Methylthio-D-ribose. Reaction R01401. No gene is listed for this step.
5. 5-Methylthio-D-ribose => S-Methyl-5-thio-D-ribose 1-phosphate. Reaction R04143. No gene is listed for this step.
6. S-Methyl-5-thio-D-ribose 1-phosphate <=> S-Methyl-5-thio-D-ribulose 1-phosphate (R04420, EC 5.3.1.23). Catalysed by methylthioribose-1-phosphate isomerase: Phum_PHUM104060.
7. S-Methyl-5-thio-D-ribulose 1-phosphate => 2,3-Diketo-5-methylthiopentyl-1-phosphate. S-Methyl-5-thio-D-ribulose 1-phosphate <=> 2,3-Diketo-5-methylthiopentyl-1-phosphate + H2O (R07392, EC 4.2.1.109). Catalysed by methylthioribulose-1-phosphate dehydratase: Phum_PHUM105980.
8. 2,3-Diketo-5-methylthiopentyl-1-phosphate => 2-Hydroxy-3-keto-5-methylthiopentenyl-1-phosphate. Reaction R07393. No gene is listed for this step.
9. 2-Hydroxy-3-keto-5-methylthiopentenyl-1-phosphate => 1,2-Dihydroxy-5-(methylthio)pent-1-en-3-one. Reaction R07394. No gene is listed for this step.
- Alternative to steps 8-9: 2,3-Diketo-5-methylthiopentyl-1-phosphate => 1,2-Dihydroxy-5-(methylthio)pent-1-en-3-one. 2,3-Diketo-5-methylthiopentyl-1-phosphate + H2O <=> 1,2-Dihydroxy-5-(methylthio)pent-1-en-3-one + Orthophosphate (R07395, EC 3.1.3.77). Catalysed by enolase-phosphatase E1: Phum_PHUM452350.
10. 1,2-Dihydroxy-5-(methylthio)pent-1-en-3-one => 4-Methylthio-2-oxobutanoic acid. 1,2-Dihydroxy-5-(methylthio)pent-1-en-3-one + Oxygen <=> 4-Methylthio-2-oxobutanoic acid + Formate (R07364, EC 1.13.11.54). Catalysed by 1,2-dihydroxy-3-keto-5-methylthiopentene dioxygenase: Phum_PHUM616140.
11. 4-Methylthio-2-oxobutanoic acid => L-Methionine. 4-Methylthio-2-oxobutanoic acid + L-Glutamate <=> L-Methionine + 2-Oxoglutarate (R07396, EC 2.6.1.5). Catalysed by tyrosine aminotransferase: Phum_PHUM509510.

## Further reactions
- L-Cystathionine => L-Homocysteine. L-Cystathionine + H2O <=> L-Homocysteine + Ammonia + Pyruvate (R01286, EC 4.4.1.13). Catalysed by kynurenine---oxoglutarate transaminase / cysteine-S-conjugate beta-lyase / glutamine---phenylpyruvate transaminase: Phum_PHUM210690.
- L-Cystathionine <=> L-Cysteine. L-Cystathionine + H2O <=> L-Cysteine + Ammonia + 2-Oxobutanoate (R01001, EC 4.4.1.1). Catalysed by cystathionine gamma-lyase: Phum_PHUM257250.
- S-Adenosylmethioninamine => 5'-Methylthioadenosine. S-Adenosylmethioninamine + Spermidine <=> 5'-Methylthioadenosine + Spermine (R02869, EC 2.5.1.22). Catalysed by spermine synthase: Phum_PHUM601200.
- 1,2-Dihydroxy-5-(methylthio)pent-1-en-3-one => 3-(Methylthio)propanoate. 1,2-Dihydroxy-5-(methylthio)pent-1-en-3-one + Oxygen <=> 3-(Methylthio)propanoate + Formate + CO (R07363, EC 1.13.11.53). Catalysed by 1,2-dihydroxy-3-keto-5-methylthiopentene dioxygenase: Phum_PHUM616140.
- L-Homocysteine => L-Methionine. S-Methyl-L-methionine + L-Homocysteine <=> 2 L-Methionine (R11063, EC 2.1.1.10). Catalysed by homocysteine S-methyltransferase: Phum_PHUM148250.
- 2-Oxobutanoate <=> (S)-2-Aminobutanoate. (S)-2-Aminobutanoate + 2-Oxoglutarate <=> 2-Oxobutanoate + L-Glutamate (R10991, EC 2.6.1.42). Catalysed by branched-chain amino acid aminotransferase: Phum_PHUM008320.
- (S)-2-Aminobutanoate => gamma-L-Glutamyl-L-2-aminobutyrate. ATP + L-Glutamate + (S)-2-Aminobutanoate <=> ADP + Orthophosphate + gamma-L-Glutamyl-L-2-aminobutyrate (R10993, EC 6.3.2.2). Catalysed by glutamate---cysteine ligase catalytic subunit: Phum_PHUM168410; glutamate---cysteine ligase regulatory subunit: Phum_PHUM596240.
- gamma-L-Glutamyl-L-2-aminobutyrate => Ophthalmate. ATP + gamma-L-Glutamyl-L-2-aminobutyrate + Glycine <=> ADP + Orthophosphate + Ophthalmate (R10994, EC 6.3.2.3). Catalysed by glutathione synthase: Phum_PHUM191330.
- 2-Oxobutanoate <=> (S)-2-Aminobutanoate. L-Alanine + 2-Oxobutanoate <=> Pyruvate + (S)-2-Aminobutanoate (R10992, EC 2.6.1.44). Catalysed by alanine-glyoxylate transaminase / (R)-3-amino-2-methylpropionate-pyruvate transaminase: Phum_PHUM292860.
- L-Cysteine <=> Pyruvate. L-Cysteine + H2O <=> Hydrogen sulfide + Pyruvate + Ammonia (R00782, EC 4.4.1.1, 4.4.1.13). Catalysed by kynurenine---oxoglutarate transaminase / cysteine-S-conjugate beta-lyase / glutamine---phenylpyruvate transaminase: Phum_PHUM210690; cystathionine gamma-lyase: Phum_PHUM257250.
- L-Cysteine => 3-Sulfino-L-alanine. L-Cysteine + Oxygen <=> 3-Sulfino-L-alanine (R00893, EC 1.13.11.20). Catalysed by cysteine dioxygenase: Phum_PHUM534550.
- 3-Sulfino-L-alanine => 3-Sulfinylpyruvate. 3-Sulfino-L-alanine + 2-Oxoglutarate <=> 3-Sulfinylpyruvate + L-Glutamate (R02619, EC 2.6.1.1). Catalysed by aspartate aminotransferase, cytoplasmic: Phum_PHUM233500; aspartate aminotransferase, mitochondrial: Phum_PHUM395940.
- Mercaptopyruvate => 3-Mercaptolactate. 3-Mercaptolactate + NAD+ <=> Mercaptopyruvate + NADH + H+ (R03104, EC 1.1.1.27). Catalysed by L-lactate dehydrogenase: Phum_PHUM581610.
- L-Cysteine <=> Mercaptopyruvate. L-Cysteine + 2-Oxoglutarate <=> Mercaptopyruvate + Glutamate (R00896, EC 2.6.1.1). Catalysed by aspartate aminotransferase, cytoplasmic: Phum_PHUM233500; aspartate aminotransferase, mitochondrial: Phum_PHUM395940.
- L-Cysteate <=> 3-Sulfopyruvate. L-Cysteate + 2-Oxoglutarate <=> 3-Sulfopyruvate + L-Glutamate (R02433, EC 2.6.1.1). Catalysed by aspartate aminotransferase, cytoplasmic: Phum_PHUM233500; aspartate aminotransferase, mitochondrial: Phum_PHUM395940.
- L-Cystine => Thiocysteine. L-Cystine + H2O <=> Pyruvate + Ammonia + Thiocysteine (R02408, EC 4.4.1.1, 4.4.1.13). Catalysed by kynurenine---oxoglutarate transaminase / cysteine-S-conjugate beta-lyase / glutamine---phenylpyruvate transaminase: Phum_PHUM210690; cystathionine gamma-lyase: Phum_PHUM257250.
- O-Phospho-L-serine <=> 3-Phosphonooxypyruvate. O-Phospho-L-serine + 2-Oxoglutarate <=> 3-Phosphonooxypyruvate + L-Glutamate (R04173, EC 2.6.1.52). Catalysed by phosphoserine aminotransferase: Phum_PHUM522250.
- 3-Phosphonooxypyruvate <=> 3-Phospho-D-glycerate. 3-Phospho-D-glycerate + NAD+ <=> 3-Phosphonooxypyruvate + NADH + H+ (R01513, EC 1.1.1.95). Catalysed by D-3-phosphoglycerate dehydrogenase / 2-oxoglutarate reductase: Phum_PHUM025750.
- (2R)-3-Sulfolactate <=> 3-Sulfopyruvate. (2R)-3-Sulfolactate + NAD+ <=> 3-Sulfopyruvate + NADH + H+ (R07136, EC 1.1.1.37). Catalysed by malate dehydrogenase: Phum_PHUM084760, Phum_PHUM154200; malate dehydrogenase: Phum_PHUM590780, Phum_PHUM401560, Phum_PHUM065800, Phum_PHUM339790, Phum_PHUM127890.

## Compounds on the reference map, across all species
S-Adenosyl-L-methionine; S-Adenosyl-L-homocysteine; Pyruvate; L-Alanine; L-Aspartate; Glutathione; Sulfate; L-Serine; L-Methionine; Sulfite; L-Cysteine; 2-Oxobutanoate; L-Homocysteine; 5'-Methylthioadenosine; 3-Phospho-D-glycerate; L-Homoserine; Hydrogen sulfide; Methanethiol; L-Aspartate 4-semialdehyde; L-Cystine; L-Cysteate; 3-Sulfino-L-alanine; D-Cysteine; Mercaptopyruvate; O-Acetyl-L-serine; O-Phospho-L-serine; O-Acetyl-L-homoserine; O-Succinyl-L-homoserine; S-Adenosylmethioninamine; 4-Methylthio-2-oxobutanoic acid; 1-Aminocyclopropane-1-carboxylate; L-Homocystine; Thiocysteine; Dehydroalanine; L-Cystathionine; (S)-2-Aminobutanoate; L-Methionine S-oxide; 4-Phospho-L-aspartate; 5-Methylthio-D-ribose; N-Formylmethionine; 3-Phosphonooxypyruvate; S-Inosyl-L-homocysteine; S-Ribosyl-L-homocysteine; S-Methyl-5-thio-D-ribose 1-phosphate; S-Methyl-5-thio-D-ribulose 1-phosphate; Nicotianamine; Aminoacyl-L-methionine; S-Glutathionyl-L-cysteine; 3-Sulfinylpyruvate; 3-Sulfopyruvate; 3-Mercaptolactate; S-Sulfo-L-cysteine; Ethylene; 3-(Methylthio)propanoate; Sulfur dioxide; 1-Deoxy-D-xylulose 5-phosphate; HSO3-; (S)-3-Sulfolactate; (2R)-3-Sulfolactate; 1,2-Dihydroxy-5-(methylthio)pent-1-en-3-one; 2,3-Diketo-5-methylthiopentyl-1-phosphate; 2-Hydroxy-3-keto-5-methylthiopentenyl-1-phosphate; N-Acyl-L-homoserine lactone; 5'-S-Methyl-5'-thioinosine; gamma-L-Glutamyl-L-2-aminobutyrate; Ophthalmate; S-Methyl-1-thio-D-xylulose 5-phosphate

## Modules complete in this genome
- Methionine degradation (M00035)
- Cysteine biosynthesis, homocysteine + serine => cysteine (M00338)

## Related pathways
- Glycolysis / Gluconeogenesis; Alanine, aspartate and glutamate metabolism; Glycine, serine and threonine metabolism; Valine, leucine and isoleucine biosynthesis; Taurine and hypotaurine metabolism; Glutathione metabolism; Pyruvate metabolism; Propanoate metabolism; Pantothenate and CoA biosynthesis; Terpenoid backbone biosynthesis; Sulfur metabolism
